A KEGG organism pathway
Organism: Nitrincola iocasae (Prokaryotes > Bacteria > other Gammaproteobacteria > Nitrincola)
Genes are placed on KEGG's reference pathway by orthology. The organism may not use every step.

[Reaction sequence 1]
1. Pimeloyl-[acyl-carrier protein] => 8-Amino-7-oxononanoate. Pimeloyl-[acyl-carrier protein] + L-Alanine <=> 8-Amino-7-oxononanoate + Acyl-carrier protein + CO2 (R10124, EC 2.3.1.47). Catalysed by 8-amino-7-oxononanoate synthase: bioF (F5I99_03385).
2. New starting compound: Pimeloyl-CoA => 8-Amino-7-oxononanoate. Pimeloyl-CoA + L-Alanine <=> 8-Amino-7-oxononanoate + CoA + CO2 (R03210, EC 2.3.1.47). Catalysed by 8-amino-7-oxononanoate synthase: bioF.
3. 8-Amino-7-oxononanoate => 7,8-Diaminononanoate. S-Adenosyl-L-methionine + 8-Amino-7-oxononanoate <=> S-Adenosyl-4-methylthio-2-oxobutanoate + 7,8-Diaminononanoate (R03231, EC 2.6.1.62). Catalysed by adenosylmethionine---8-amino-7-oxononanoate aminotransferase: bioA (F5I99_03325).
4. 7,8-Diaminononanoate => Dethiobiotin. ATP + 7,8-Diaminononanoate + CO2 <=> ADP + Orthophosphate + Dethiobiotin (R03182, EC 6.3.3.3). Catalysed by dethiobiotin synthetase: bioD (F5I99_03400).
5. Dethiobiotin => Biotin. Dethiobiotin + Sulfur donor + 2 S-Adenosyl-L-methionine + 2 e- + 2 H+ <=> Biotin + 2 L-Methionine + 2 5'-Deoxyadenosine (R01078, EC 2.8.1.6). Catalysed by biotin synthase: bioB (F5I99_03380).

[Reaction sequence 2 (genes listed for only part of it)]
1. Malonyl-[acyl-carrier protein] => Malonyl-[acp] methyl ester. S-Adenosyl-L-methionine + Malonyl-[acyl-carrier protein] <=> S-Adenosyl-L-homocysteine + Malonyl-[acp] methyl ester (R09543, EC 2.1.1.197). Catalysed by malonyl-CoA O-methyltransferase: bioC (F5I99_03395).
2. Malonyl-[acp] methyl ester => 3-Ketoglutaryl-[acp] methyl ester. Malonyl-[acp] methyl ester + Malonyl-[acyl-carrier protein] <=> 3-Ketoglutaryl-[acp] methyl ester + CO2 + Acyl-carrier protein (R10115, EC 2.3.1.179, 2.3.1.41). Catalysed by 3-oxoacyl-[acyl-carrier-protein] synthase I: fabB (F5I99_01780); 3-oxoacyl-[acyl-carrier-protein] synthase II: fabF (F5I99_08705).
3. 3-Ketoglutaryl-[acp] methyl ester => 3-Hydroxyglutaryl-[acp] methyl ester. 3-Ketoglutaryl-[acp] methyl ester + NADPH + H+ <=> 3-Hydroxyglutaryl-[acp] methyl ester + NADP+ (R10116, EC 1.1.1.100). Catalysed by 3-oxoacyl-[acyl-carrier protein] reductase: F5I99_07940, fabG (F5I99_08695), F5I99_13660.
4. 3-Hydroxyglutaryl-[acp] methyl ester => Enoylglutaryl-[acp] methyl ester. 3-Hydroxyglutaryl-[acp] methyl ester <=> Enoylglutaryl-[acp] methyl ester + H2O (R10117, EC 4.2.1.59). Catalysed by 3-hydroxyacyl-[acyl-carrier-protein] dehydratase: fabZ (F5I99_15060).
5. Enoylglutaryl-[acp] methyl ester => Glutaryl-[acp] methyl ester. Reaction R10118. No gene is listed for this step.
6. Glutaryl-[acp] methyl ester => 3-Ketopimeloyl-[acp] methyl ester. Glutaryl-[acp] methyl ester + Malonyl-[acyl-carrier protein] <=> 3-Ketopimeloyl-[acp] methyl ester + CO2 + Acyl-carrier protein (R10119, EC 2.3.1.179, 2.3.1.41). Catalysed by 3-oxoacyl-[acyl-carrier-protein] synthase I: fabB; 3-oxoacyl-[acyl-carrier-protein] synthase II: fabF.
7. 3-Ketopimeloyl-[acp] methyl ester => 3-Hydroxypimeloyl-[acp] methyl ester. 3-Ketopimeloyl-[acp] methyl ester + NADPH + H+ <=> 3-Hydroxypimeloyl-[acp] methyl ester + NADP+ (R10120, EC 1.1.1.100). Catalysed by 3-oxoacyl-[acyl-carrier protein] reductase: F5I99_07940, fabG, F5I99_13660.
8. 3-Hydroxypimeloyl-[acp] methyl ester => Enoylpimeloyl-[acp] methyl ester. 3-Hydroxypimeloyl-[acp] methyl ester <=> Enoylpimeloyl-[acp] methyl ester + H2O (R10121, EC 4.2.1.59). Catalysed by 3-hydroxyacyl-[acyl-carrier-protein] dehydratase: fabZ.
9. Enoylpimeloyl-[acp] methyl ester => Pimeloyl-[acyl-carrier protein] methyl ester. Reaction R10122. No gene is listed for this step.
10. Pimeloyl-[acyl-carrier protein] methyl ester => Pimeloyl-[acyl-carrier protein]. Pimeloyl-[acyl-carrier protein] methyl ester + H2O <=> Pimeloyl-[acyl-carrier protein] + Methanol (R09725, EC 3.1.1.85). Catalysed by pimeloyl-[acyl-carrier protein] methyl ester esterase: F5I99_03390.

[Further reactions]
- 8-Amino-7-(carboxyamino)nonanoate => Dethiobiotin. 8-Amino-7-(carboxyamino)nonanoate + ATP <=> Dethiobiotin + ADP + Orthophosphate (R12934, EC 6.3.3.3). Catalysed by dethiobiotin synthetase: bioD.
- Biotin => Biotinyl-5'-AMP. ATP + Biotin <=> Diphosphate + Biotinyl-5'-AMP (R01074, EC 6.3.4.15). Catalysed by BirA family transcriptional regulator, biotin operon repressor / biotin---[acetyl-CoA-carboxylase] ligase: birA (F5I99_01100).
- Biotinyl-5'-AMP => Holo-[carboxylase]. Biotinyl-5'-AMP + Apo-[carboxylase] <=> AMP + Holo-[carboxylase] (R05145, EC 6.3.4.15). Catalysed by BirA family transcriptional regulator, biotin operon repressor / biotin---[acetyl-CoA-carboxylase] ligase: birA.

The pathway described above: Biotin metabolism - Nitrincola iocasae
KEGG pathway nik00780
Class: Metabolism > Metabolism of cofactors and vitamins

[Modules complete in this genome]
- Biotin biosynthesis, pimeloyl-ACP/CoA => biotin (M00123)
